Organism: Methyloceanibacter superfactus. Proteins placed by automatic annotation (unreviewed entries).

Sub-pathway: L-histidine from 5-phospho-alpha-D-ribose 1-diphosphate
Step 1 of 9: ATP phosphoribosyltransferase (EC 2.4.2.17). Genes: hisG (AUC69_01285, A0A1E3VW90)
  1-(5-phospho-beta-D-ribosyl)-ATP + diphosphate = 5-phospho-alpha-D-ribose 1-diphosphate + ATP [RHEA:18473]
Step 2 of 9: phosphoribosyl-ATP diphosphatase (EC 3.6.1.31). Genes: hisE (AUC69_12015, A0A1E3VVA0)
  1-(5-phospho-beta-D-ribosyl)-ATP + H2O = 1-(5-phospho-beta-D-ribosyl)-5'-AMP + diphosphate + H(+) [RHEA:22828]
Step 3 of 9: phosphoribosyl-AMP cyclohydrolase (EC 3.5.4.19); phosphoribosyl-ATP diphosphatase (EC 3.6.1.31). Genes: hisI (AUC69_03140, A0A1E3VMQ9)
  1-(5-phospho-beta-D-ribosyl)-5'-AMP + H2O = 1-(5-phospho-beta-D-ribosyl)-5-[(5-phospho-beta-D-ribosylamino)methylideneamino]imidazole-4-carboxamide [RHEA:20049]
  1-(5-phospho-beta-D-ribosyl)-ATP + H2O = 1-(5-phospho-beta-D-ribosyl)-5'-AMP + diphosphate + H(+) [RHEA:22828]
Step 4 of 9: 1-(5-phosphoribosyl)-5-[(5-phosphoribosylamino)methylideneamino]imidazole-4-carboxamide isomerase (EC 5.3.1.16). Genes: hisA (AUC69_12005, A0A1E3VVP2)
  1-(5-phospho-beta-D-ribosyl)-5-[(5-phospho-beta-D-ribosylamino)methylideneamino]imidazole-4-carboxamide = 5-[(5-phospho-1-deoxy-D-ribulos-1-ylimino)methylamino]-1-(5-phospho-beta-D-ribosyl)imidazole-4-carboxamide [RHEA:15469]
Step 5 of 9: imidazole glycerol-phosphate synthase (EC 4.3.2.10). Genes: hisF (AUC69_12010, A0A1E3VUY5)
  5-[(5-phospho-1-deoxy-D-ribulos-1-ylimino)methylamino]-1-(5-phospho-beta-D-ribosyl)imidazole-4-carboxamide + L-glutamine = D-erythro-1-(imidazol-4-yl)glycerol 3-phosphate + 5-amino-1-(5-phospho-beta-D-ribosyl)imidazole-4-carboxamide + L-glutamate + H(+) [RHEA:24793]
Step 5 of 9: imidazole glycerol-phosphate synthase (EC 4.3.2.10); glutaminase (EC 3.5.1.2). Genes: hisH (AUC69_12000, A0A1E3VUW1)
  5-[(5-phospho-1-deoxy-D-ribulos-1-ylimino)methylamino]-1-(5-phospho-beta-D-ribosyl)imidazole-4-carboxamide + L-glutamine = D-erythro-1-(imidazol-4-yl)glycerol 3-phosphate + 5-amino-1-(5-phospho-beta-D-ribosyl)imidazole-4-carboxamide + L-glutamate + H(+) [RHEA:24793]
  L-glutamine + H2O = L-glutamate + NH4(+) [RHEA:15889]
Step 6 of 9: imidazoleglycerol-phosphate dehydratase (EC 4.2.1.19). Genes: hisB (AUC69_11990, A0A1E3VUW4)
  D-erythro-1-(imidazol-4-yl)glycerol 3-phosphate = 3-(imidazol-4-yl)-2-oxopropyl phosphate + H2O [RHEA:11040]
Step 7 of 9: histidinol-phosphate transaminase (EC 2.6.1.9). Genes: hisC (AUC69_01780, A0A1E3VR26)
  L-histidinol phosphate + 2-oxoglutarate = 3-(imidazol-4-yl)-2-oxopropyl phosphate + L-glutamate [RHEA:23744]
Step 9 of 9: histidinol dehydrogenase (EC 1.1.1.23). Genes: hisD (AUC69_00580, A0A1E3W3L7)
  L-histidinol + 2 NAD(+) + H2O = L-histidine + 2 NADH + 3 H(+) [RHEA:20641]

Pathway: L-histidine biosynthesis (amino-acid biosynthesis) in Methyloceanibacter superfactus.
